Organism: Acidomonas methanolica NBRC 104435. Proteins placed by automatic annotation (unreviewed entries).

Sub-pathway: phosphatidylethanolamine from CDP-diacylglycerol
Step 2 of 2: phosphatidylserine decarboxylase (EC 4.1.1.65). Genes: psd (Amme_013_028, A0A023D1V2)
  a 1,2-diacyl-sn-glycero-3-phospho-L-serine + H(+) = a 1,2-diacyl-sn-glycero-3-phosphoethanolamine + CO2 [RHEA:20828]

Pathway: phosphatidylethanolamine biosynthesis (phospholipid metabolism) in Acidomonas methanolica NBRC 104435.
